Propanoate degradation in Cryobacterium algoritolerans

Class: Organic acid metabolism. Proteins placed by automatic annotation (unreviewed entries).

Member: aconitate hydratase (EC 4.2.1.3). Genes: E3O19_09505 (A0A4R8WUF2)
  citrate = D-threo-isocitrate [RHEA:10336]
Member: methylisocitrate lyase (EC 4.1.3.30). Genes: prpB (E3O19_02785, A0A4R8WZB4)
  (2S,3R)-3-hydroxybutane-1,2,3-tricarboxylate = pyruvate + succinate [RHEA:16809]
Member: 3-isopropylmalate dehydratase (EC 4.2.1.33). Genes: leuC (E3O19_03915, A0A4R8WZ44)
  (2R,3S)-3-isopropylmalate = (2S)-2-isopropylmalate [RHEA:32287]
